One carbon pool by folate - Pteropus alecto (black flying fox)
KEGG pathway pale00670
Organism: Pteropus alecto (black flying fox) (Eukaryotes > Animals > Mammals > Chiroptera)
The steps and any description are KEGG's general ones. This genome's genes are matched to them by orthology.
Class: Metabolism > Metabolism of cofactors and vitamins

[C1-unit interconversion, eukaryotes (module M00141, complete in this genome)]
1. Tetrahydrofolate <=> 5,10-Methylenetetrahydrofolate. 5,10-Methylenetetrahydrofolate + Glycine + H2O <=> Tetrahydrofolate + L-Serine (R00945, EC 2.1.2.1). Catalysed by glycine hydroxymethyltransferase: SHMT1 (102878386), SHMT2 (102886480).
2. 5,10-Methylenetetrahydrofolate <=> 5,10-Methenyltetrahydrofolate. 5,10-Methylenetetrahydrofolate + NADP+ <=> 5,10-Methenyltetrahydrofolate + NADPH (R01220, EC 1.5.1.5). Catalysed by methylenetetrahydrofolate dehydrogenase (NADP+) / methenyltetrahydrofolate cyclohydrolase / formyltetrahydrofolate synthetase: MTHFD1 (102878910). Alternatively: 5,10-Methylenetetrahydrofolate + NAD+ <=> 5,10-Methenyltetrahydrofolate + NADH (R01218, EC 1.5.1.15). Catalysed by methylenetetrahydrofolate dehydrogenase(NAD+) / 5,10-methenyltetrahydrofolate cyclohydrolase: MTHFD2 (102884965), MTHFD2L (102885905).
3. 5,10-Methenyltetrahydrofolate <=> 10-Formyltetrahydrofolate. 5,10-Methenyltetrahydrofolate + H2O <=> 10-Formyltetrahydrofolate + H+ (R01655, EC 3.5.4.9). Catalysed by methylenetetrahydrofolate dehydrogenase (NADP+) / methenyltetrahydrofolate cyclohydrolase / formyltetrahydrofolate synthetase: MTHFD1; methylenetetrahydrofolate dehydrogenase(NAD+) / 5,10-methenyltetrahydrofolate cyclohydrolase: MTHFD2, MTHFD2L.
4. 10-Formyltetrahydrofolate <=> Tetrahydrofolate. Tetrahydrofolate + Formate + ATP <=> ADP + Orthophosphate + 10-Formyltetrahydrofolate (R00943, EC 6.3.4.3). Catalysed by methylenetetrahydrofolate dehydrogenase (NADP+) / methenyltetrahydrofolate cyclohydrolase / formyltetrahydrofolate synthetase: MTHFD1; monofunctional C1-tetrahydrofolate synthase, mitochondrial: MTHFD1L (102880268).

[Methionine degradation (module M00035, complete in this genome)]
1. L-Methionine => S-Adenosyl-L-methionine. Orthophosphate + Diphosphate + S-Adenosyl-L-methionine <=> ATP + L-Methionine + H2O (R00177, EC 2.5.1.6). Catalysed by S-adenosylmethionine synthetase: MAT2B (102888713), MAT1A (102893424), MAT2A (102898454).
2. S-Adenosyl-L-methionine => S-Adenosyl-L-homocysteine. S-Adenosyl-L-methionine + DNA cytosine <=> S-Adenosyl-L-homocysteine + 5-Methylcytosine in DNA (R04858, EC 2.1.1.37). Catalysed by DNA (cytosine-5)-methyltransferase 1: DNMT1 (102898060); DNA (cytosine-5)-methyltransferase 3: DNMT3A (102887578).
3. S-Adenosyl-L-homocysteine => L-Homocysteine. S-Adenosyl-L-homocysteine + H2O <=> Adenosine + L-Homocysteine (R00192, EC 3.13.2.1). Catalysed by adenosylhomocysteinase: AHCYL2 (102892428), AHCYL1 (102894591), AHCY (102897479).
4. L-Serine + L-Homocysteine => L-Cystathionine. L-Serine + L-Homocysteine <=> L-Cystathionine + H2O (R01290, EC 4.2.1.22). Catalysed by cystathionine beta-synthase: CBS (102882734).

[Betaine biosynthesis, choline => betaine (module M00555, complete in this genome)]
1. Choline => Betaine aldehyde. Choline + Acceptor <=> Betaine aldehyde + Reduced acceptor (R01025, EC 1.1.99.1). Catalysed by choline dehydrogenase: CHDH (102891951).
2. Betaine aldehyde => Betaine. Betaine aldehyde + NAD+ + H2O <=> Betaine + NADH + 2 H+ (R02565, EC 1.2.1.8). Catalysed by aldehyde dehydrogenase family 7 member A1: ALDH7A1 (102880590). Alternatively: Betaine aldehyde + NADP+ + H2O <=> Betaine + NADPH + 2 H+ (R02566, EC 1.2.1.8). Catalysed by aldehyde dehydrogenase family 7 member A1: ALDH7A1.

[Betaine metabolism, animals, betaine => glycine (module M00974, complete in this genome)]
1. Betaine => N,N-Dimethylglycine. Betaine + L-Homocysteine <=> N,N-Dimethylglycine + L-Methionine (R02821, EC 2.1.1.5). Catalysed by betaine-homocysteine S-methyltransferase: BHMT (102887754).
2. N,N-Dimethylglycine => Sarcosine. N,N-Dimethylglycine + Tetrahydrofolate + Electron-transferring flavoprotein <=> Sarcosine + 5,10-Methylenetetrahydrofolate + Reduced electron-transferring flavoprotein (R01565, EC 1.5.8.4). Catalysed by dimethylglycine dehydrogenase: DMGDH (102895924).
3. Sarcosine => Glycine. Sarcosine + Tetrahydrofolate + Electron-transferring flavoprotein <=> Glycine + 5,10-Methylenetetrahydrofolate + Reduced electron-transferring flavoprotein (R00611, EC 1.5.8.3). Catalysed by sarcosine dehydrogenase: SARDH (102882489).

[Further reactions]
  L-Cystathionine => L-Cysteine. L-Cystathionine + H2O <=> L-Cysteine + Ammonia + 2-Oxobutanoate (R01001, EC 4.4.1.1). Catalysed by cystathionine gamma-lyase: CTH (102890101).
  5-Methyltetrahydrofolate <=> Tetrahydrofolate. 5-Methyltetrahydrofolate + L-Homocysteine <=> Tetrahydrofolate + L-Methionine (R00946, EC 2.1.1.13). Catalysed by 5-methyltetrahydrofolate--homocysteine methyltransferase: MTR (102898960).
  Tetrahydrofolate <=> 5,10-Methylenetetrahydrofolate. [Protein]-S8-aminomethyldihydrolipoyllysine + Tetrahydrofolate <=> Dihydrolipoylprotein + 5,10-Methylenetetrahydrofolate + Ammonia (R04125, EC 2.1.2.10). Catalysed by glycine cleavage system T protein (aminomethyltransferase): AMT (102892168).
  5,10-Methylenetetrahydrofolate => 5-Methyltetrahydrofolate. 5-Methyltetrahydrofolate + NADP+ <=> 5,10-Methylenetetrahydrofolate + NADPH + H+ (R01224, EC 1.5.1.53). Catalysed by methylenetetrahydrofolate reductase (NADPH): MTHFR (102882062).
  5,10-Methylenetetrahydrofolate <=> Dihydrofolate. dUMP + 5,10-Methylenetetrahydrofolate <=> Dihydrofolate + dTMP (R02101, EC 2.1.1.45). Catalysed by thymidylate synthase: TYMS (102881581).
  Dihydrofolate <=> Tetrahydrofolate. Tetrahydrofolate + NAD+ <=> Dihydrofolate + NADH + H+ (R00936, EC 1.5.1.3). Catalysed by dihydrofolate reductase: DHFR (102878743).
  Dihydrofolate <=> Tetrahydrofolate. Tetrahydrofolate + NADP+ <=> Dihydrofolate + NADPH + H+ (R00939, EC 1.5.1.3). Catalysed by dihydrofolate reductase: DHFR.
  5,10-Methenyltetrahydrofolate => Folinic acid. Folinic acid <=> 5,10-Methenyltetrahydrofolate + H2O (R02300, EC 2.1.2.10). Catalysed by glycine cleavage system T protein (aminomethyltransferase): AMT.
  Folinic acid => 5,10-Methenyltetrahydrofolate. ATP + Folinic acid + H+ <=> ADP + Orthophosphate + 5,10-Methenyltetrahydrofolate (R02301, EC 6.3.3.2). Catalysed by 5-formyltetrahydrofolate cyclo-ligase: 102896748.
  5,10-Methenyltetrahydrofolate => Tetrahydrofolate. 5'-Phosphoribosylglycinamide + 5,10-Methenyltetrahydrofolate + H2O <=> 5'-Phosphoribosyl-N-formylglycinamide + Tetrahydrofolate (R04326, EC 2.1.2.2). Catalysed by phosphoribosylamine--glycine ligase / phosphoribosylglycinamide formyltransferase / phosphoribosylformylglycinamidine cyclo-ligase: GART (102893033).
  10-Formyltetrahydrofolate => Tetrahydrofolate. 10-Formyltetrahydrofolate + NADP+ + H2O <=> Tetrahydrofolate + CO2 + NADPH + H+ (R00941, EC 1.5.1.6). Catalysed by formyltetrahydrofolate dehydrogenase: ALDH1L2 (102886245), ALDH1L1 (102893157).
  10-Formyltetrahydrofolate <=> Tetrahydrofolate. 10-Formyltetrahydrofolate + 5'-Phosphoribosylglycinamide <=> Tetrahydrofolate + 5'-Phosphoribosyl-N-formylglycinamide (R04325, EC 2.1.2.2). Catalysed by phosphoribosylamine--glycine ligase / phosphoribosylglycinamide formyltransferase / phosphoribosylformylglycinamidine cyclo-ligase: GART.
  10-Formyltetrahydrofolate <=> Tetrahydrofolate. 10-Formyltetrahydrofolate + 1-(5'-Phosphoribosyl)-5-amino-4-imidazolecarboxamide <=> Tetrahydrofolate + 1-(5'-Phosphoribosyl)-5-formamido-4-imidazolecarboxamide (R04560, EC 2.1.2.3). Catalysed by phosphoribosylaminoimidazolecarboxamide formyltransferase / IMP cyclohydrolase: ATIC (102893227).
  Glycine + S-Adenosyl-L-methionine => Sarcosine + S-Adenosyl-L-homocysteine. S-Adenosyl-L-methionine + Glycine <=> S-Adenosyl-L-homocysteine + Sarcosine (R00367, EC 2.1.1.20). Catalysed by glycine N-methyltransferase: GNMT (102898977).
  L-Homocysteine => L-Methionine. S-Methyl-L-methionine + L-Homocysteine <=> 2 L-Methionine (R11063, EC 2.1.1.10). Catalysed by homocysteine S-methyltransferase: BHMT2 (102896183).
  Folate => Tetrahydrofolate. Tetrahydrofolate + 2 NAD+ <=> Folate + 2 NADH + 2 H+ (R00937, EC 1.5.1.3). Catalysed by dihydrofolate reductase: DHFR.
  Folate => Tetrahydrofolate. Tetrahydrofolate + 2 NADP+ <=> Folate + 2 NADPH + 2 H+ (R00940, EC 1.5.1.3). Catalysed by dihydrofolate reductase: DHFR.
  Folate <=> Dihydrofolate. Dihydrofolate + NAD+ <=> Folate + NADH + H+ (R02235, EC 1.5.1.3). Catalysed by dihydrofolate reductase: DHFR.
  Folate <=> Dihydrofolate. Dihydrofolate + NADP+ <=> Folate + NADPH + H+ (R02236, EC 1.5.1.3). Catalysed by dihydrofolate reductase: DHFR.

[Other genes on the map]
  GLDC (102878093): glycine dehydrogenase (decarboxylating), mitochondrial [K00281; EC 1.4.4.2]
  DLD (102881871): dihydrolipoyl dehydrogenase, mitochondrial isoform X2 [K00382; EC 1.8.1.4]
  GCSH (102898084): glycine cleavage system H protein, mitochondrial [K02437]
  107196337: LOW QUALITY PROTEIN: glycine cleavage system H protein, mitochondrial-like [K02437]

[Modules complete in this genome]
  Methionine degradation (M00035)
  C1-unit interconversion, eukaryotes (M00141)
  Cysteine biosynthesis, homocysteine + serine => cysteine (M00338)
  Betaine biosynthesis, choline => betaine (M00555)
  Glycine cleavage system (M00621)
  Betaine metabolism, animals, betaine => glycine (M00974)
